Path2Models BMID000000140802: Butanoate metabolism
Organism: Nosema ceranae (strain BRL01)
3 reactions and 3 genes.
The model assigns no subsystems; reactions are grouped by the KEGG pathway of their KEGG reaction, so a group may be only a fragment of its pathway. Arrows are two-way because the pipeline did not curate directions.

reaction | equation | compartment | EC | gene rule | PMID
MNXR2982_i: acetyl-CoA:acetoacetyl-CoA C-acetyltransferase (thioester-hydrolysing, carboxymethyl-forming) | H(+) + CoA + (3S)-3-hydroxy-3-methylglutaryl-CoA(5-) ⇌ acetoacetyl-CoA(4-) + H2O + acetyl-CoA(4-) | intracellular | 2.3.3.10, 4.1.3.5 | NCER_100354 | -
MNXR4175_i: Acetyl-CoA:formate C-acetyltransferase | CoA + pyruvate ⇌ acetyl-CoA(4-) + formate | intracellular | 1.97.1.4, 2.3.1.54 | NCER_100821 or NCER_101862 | -
MNXR56605_i: pyruvate:ferredoxin 2-oxidoreductase (CoA-acetylating) | H(+) + CO(2) + reduced ferredoxin + acetyl-CoA(4-) ⇌ CoA + oxidized ferredoxin + pyruvate | intracellular | 1.2.7.-, 1.2.7.1 | NCER_100821 or NCER_101862 | -

Genes: NCER_100354, NCER_100821, NCER_101862